A KEGG organism pathway
Organism: Varroa destructor (honeybee mite) (Eukaryotes > Animals > other Arthropods > Chelicerates)
Projected from a reference pathway through KEGG orthologs, so not all of it need apply to this organism.

Reaction sequence 1
Step 1: L-Leucine <=> 4-Methyl-2-oxopentanoate. L-Leucine + 2-Oxoglutarate <=> 4-Methyl-2-oxopentanoate + L-Glutamate (R01090, EC 2.6.1.42). Catalysed by branched-chain amino acid aminotransferase: 111246981, 111247317.
Step 2: 4-Methyl-2-oxopentanoate + Enzyme N6-(lipoyl)lysine => [Dihydrolipoyllysine-residue (2-methylpropanoyl)transferase] S-(3-methylbutanoyl)dihydrolipoyllysine. 4-Methyl-2-oxopentanoate + Thiamin diphosphate <=> 3-Methyl-1-hydroxybutyl-ThPP + CO2 (R07601, EC 1.2.4.4). Catalysed by 2-oxoisovalerate dehydrogenase E1 component subunit alpha: BckdhA (111244757), 111244836; 2-oxoisovalerate dehydrogenase E1 component subunit beta: BckdhB (111247538). Then: 3-Methyl-1-hydroxybutyl-ThPP + Enzyme N6-(lipoyl)lysine <=> [Dihydrolipoyllysine-residue (2-methylpropanoyl)transferase] S-(3-methylbutanoyl)dihydrolipoyllysine + Thiamin diphosphate (R07602, EC 1.2.4.4). Catalysed by 2-oxoisovalerate dehydrogenase E1 component subunit alpha: BckdhA, 111244836; 2-oxoisovalerate dehydrogenase E1 component subunit beta: BckdhB.
Step 3: [Dihydrolipoyllysine-residue (2-methylpropanoyl)transferase] S-(3-methylbutanoyl)dihydrolipoyllysine => 3-Methylbutanoyl-CoA + Enzyme N6-(dihydrolipoyl)lysine. 3-Methylbutanoyl-CoA + Enzyme N6-(dihydrolipoyl)lysine <=> CoA + [Dihydrolipoyllysine-residue (2-methylpropanoyl)transferase] S-(3-methylbutanoyl)dihydrolipoyllysine (R04097, EC 2.3.1.168). Catalysed by 2-oxoisovalerate dehydrogenase E2 component (dihydrolipoyl transacylase): Dbct (111249291).
Step 4: Enzyme N6-(dihydrolipoyl)lysine => Enzyme N6-(lipoyl)lysine. Enzyme N6-(dihydrolipoyl)lysine + NAD+ <=> Enzyme N6-(lipoyl)lysine + NADH + H+ (R07618, EC 1.8.1.4). Catalysed by dihydrolipoyl dehydrogenase: 111248159.
Step 5: From the product of step 3: 3-Methylbutanoyl-CoA => 3-Methylcrotonyl-CoA. 3-Methylbutanoyl-CoA + FAD <=> 3-Methylcrotonyl-CoA + FADH2 (R04095, EC 1.3.8.4, 1.3.8.7). Catalysed by acyl-CoA dehydrogenase: Mcad (111255118); isovaleryl-CoA dehydrogenase: 111254175.
Step 6: 3-Methylcrotonyl-CoA => 3-Methylglutaconyl-CoA. ATP + 3-Methylcrotonyl-CoA + HCO3- <=> ADP + Orthophosphate + 3-Methylglutaconyl-CoA (R04138, EC 6.4.1.4). Catalysed by 3-methylcrotonyl-CoA carboxylase alpha subunit: Mccc1 (111243441); 3-methylcrotonyl-CoA carboxylase beta subunit: Mccc2 (111245421).
Step 7: 3-Methylglutaconyl-CoA <=> (S)-3-Hydroxy-3-methylglutaryl-CoA. (S)-3-Hydroxy-3-methylglutaryl-CoA <=> 3-Methylglutaconyl-CoA + H2O (R02085, EC 4.2.1.18). Catalysed by methylglutaconyl-CoA hydratase: 111248618.
Step 8: (S)-3-Hydroxy-3-methylglutaryl-CoA => Acetoacetate. (S)-3-Hydroxy-3-methylglutaryl-CoA <=> Acetyl-CoA + Acetoacetate (R01360, EC 4.1.3.4). Catalysed by hydroxymethylglutaryl-CoA lyase: Hmgcl (111250015).

Further reactions
- Propanoyl-CoA => (S)-Methylmalonyl-CoA. ATP + Propanoyl-CoA + HCO3- <=> ADP + Orthophosphate + (S)-Methylmalonyl-CoA (R01859, EC 6.4.1.3). Catalysed by propionyl-CoA carboxylase alpha subunit: 111254419; propionyl-CoA carboxylase beta subunit: 111247731.
- 3-Methyl-2-oxobutanoic acid + Thiamin diphosphate => 2-Methyl-1-hydroxypropyl-ThPP. 3-Methyl-2-oxobutanoic acid + Thiamin diphosphate <=> 2-Methyl-1-hydroxypropyl-ThPP + CO2 (R07599, EC 1.2.4.4). Catalysed by 2-oxoisovalerate dehydrogenase E1 component subunit alpha: BckdhA, 111244836; 2-oxoisovalerate dehydrogenase E1 component subunit beta: BckdhB.
- 2-Methyl-1-hydroxypropyl-ThPP + Enzyme N6-(lipoyl)lysine <=> [Dihydrolipoyllysine-residue (2-methylpropanoyl)transferase] S-(2-methylpropanoyl)dihydrolipoyllysine + Thiamin diphosphate (R07600, EC 1.2.4.4). Catalysed by 2-oxoisovalerate dehydrogenase E1 component subunit alpha: BckdhA, 111244836; 2-oxoisovalerate dehydrogenase E1 component subunit beta: BckdhB.
- (S)-3-Methyl-2-oxopentanoic acid + Thiamin diphosphate => 2-Methyl-1-hydroxybutyl-ThPP. (S)-3-Methyl-2-oxopentanoic acid + Thiamin diphosphate <=> 2-Methyl-1-hydroxybutyl-ThPP + CO2 (R07603, EC 1.2.4.4). Catalysed by 2-oxoisovalerate dehydrogenase E1 component subunit alpha: BckdhA, 111244836; 2-oxoisovalerate dehydrogenase E1 component subunit beta: BckdhB.
- Enzyme N6-(lipoyl)lysine + 2-Methyl-1-hydroxybutyl-ThPP => [Dihydrolipoyllysine-residue (2-methylpropanoyl)transferase] S-(2-methylbutanoyl)dihydrolipoyllysine + Thiamin diphosphate. 2-Methyl-1-hydroxybutyl-ThPP + Enzyme N6-(lipoyl)lysine <=> [Dihydrolipoyllysine-residue (2-methylpropanoyl)transferase] S-(2-methylbutanoyl)dihydrolipoyllysine + Thiamin diphosphate (R07604, EC 1.2.4.4). Catalysed by 2-oxoisovalerate dehydrogenase E1 component subunit alpha: BckdhA, 111244836; 2-oxoisovalerate dehydrogenase E1 component subunit beta: BckdhB.
- [Dihydrolipoyllysine-residue (2-methylpropanoyl)transferase] S-(2-methylbutanoyl)dihydrolipoyllysine => (S)-2-Methylbutanoyl-CoA + Enzyme N6-(dihydrolipoyl)lysine. (S)-2-Methylbutanoyl-CoA + Enzyme N6-(dihydrolipoyl)lysine <=> CoA + [Dihydrolipoyllysine-residue (2-methylpropanoyl)transferase] S-(2-methylbutanoyl)dihydrolipoyllysine (R03174, EC 2.3.1.168). Catalysed by 2-oxoisovalerate dehydrogenase E2 component (dihydrolipoyl transacylase): Dbct.
- (S)-2-Methylbutanoyl-CoA => 2-Methylbut-2-enoyl-CoA. (S)-2-Methylbutanoyl-CoA + Acceptor <=> 2-Methylbut-2-enoyl-CoA + Reduced acceptor (R03172, EC 1.3.8.1, 1.3.8.7). Catalysed by butyryl-CoA dehydrogenase: 111253749, Arc42 (111248657); acyl-CoA dehydrogenase: Mcad.
- 2-Methylbut-2-enoyl-CoA => (2S,3S)-3-Hydroxy-2-methylbutanoyl-CoA. (2S,3S)-3-Hydroxy-2-methylbutanoyl-CoA <=> 2-Methylbut-2-enoyl-CoA + H2O (R04204, EC 4.2.1.17). Catalysed by enoyl-CoA hydratase: 111249957, 111250036; enoyl-CoA hydratase / long-chain 3-hydroxyacyl-CoA dehydrogenase: Mtpalpha (111250076).
- (2S,3S)-3-Hydroxy-2-methylbutanoyl-CoA <=> 2-Methylacetoacetyl-CoA. (2S,3S)-3-Hydroxy-2-methylbutanoyl-CoA + NAD+ <=> 2-Methylacetoacetyl-CoA + NADH + H+ (R04203, EC 1.1.1.178, 1.1.1.35). Catalysed by 3-hydroxyacyl-CoA dehydrogenase: 111248612; 3-hydroxyacyl-CoA dehydrogenase / 3-hydroxy-2-methylbutyryl-CoA dehydrogenase: scu (111246771).
- 2-Methylacetoacetyl-CoA => Propanoyl-CoA + Acetyl-CoA. Propanoyl-CoA + Acetyl-CoA <=> CoA + 2-Methylacetoacetyl-CoA (R00927, EC 2.3.1.16). Catalysed by acetyl-CoA acyltransferase 2: yip2 (111250437); acetyl-CoA acyltransferase: Mtpbeta (111250079).
- Acetyl-CoA <=> Acetoacetyl-CoA. 2 Acetyl-CoA <=> CoA + Acetoacetyl-CoA (R00238, EC 2.3.1.16, 2.3.1.9). Catalysed by acetyl-CoA C-acetyltransferase: Acat1 (111247377); acetyl-CoA acyltransferase 2: yip2; acetyl-CoA acyltransferase: Mtpbeta.
- Acetyl-CoA + Acetoacetyl-CoA => (S)-3-Hydroxy-3-methylglutaryl-CoA. (S)-3-Hydroxy-3-methylglutaryl-CoA + CoA <=> Acetyl-CoA + H2O + Acetoacetyl-CoA (R01978, EC 2.3.3.10). Catalysed by hydroxymethylglutaryl-CoA synthase: Hmgs (111250359).
- [Dihydrolipoyllysine-residue (2-methylpropanoyl)transferase] S-(2-methylpropanoyl)dihydrolipoyllysine => 2-Methylpropanoyl-CoA + Enzyme N6-(dihydrolipoyl)lysine. 2-Methylpropanoyl-CoA + Enzyme N6-(dihydrolipoyl)lysine <=> CoA + [Dihydrolipoyllysine-residue (2-methylpropanoyl)transferase] S-(2-methylpropanoyl)dihydrolipoyllysine (R02662, EC 2.3.1.168). Catalysed by 2-oxoisovalerate dehydrogenase E2 component (dihydrolipoyl transacylase): Dbct.
- 2-Methylpropanoyl-CoA => 2-Methylprop-2-enoyl-CoA. 2-Methylpropanoyl-CoA + Acceptor <=> 2-Methylprop-2-enoyl-CoA + Reduced acceptor (R02661, EC 1.3.8.1, 1.3.8.7). Catalysed by butyryl-CoA dehydrogenase: 111253749, Arc42; acyl-CoA dehydrogenase: Mcad.
- 2-Methylprop-2-enoyl-CoA => (S)-3-Hydroxyisobutyryl-CoA. 2-Methylprop-2-enoyl-CoA + H2O <=> (S)-3-Hydroxyisobutyryl-CoA (R04224, EC 4.2.1.17). Catalysed by enoyl-CoA hydratase: 111249957, 111250036; enoyl-CoA hydratase / long-chain 3-hydroxyacyl-CoA dehydrogenase: Mtpalpha.
- (S)-3-Hydroxyisobutyryl-CoA => (S)-3-Hydroxyisobutyrate. (S)-3-Hydroxyisobutyryl-CoA + H2O <=> CoA + (S)-3-Hydroxyisobutyrate (R05064, EC 3.1.2.4). Catalysed by 3-hydroxyisobutyryl-CoA hydrolase: Hibch (111245485).
- (S)-3-Hydroxyisobutyrate <=> (S)-Methylmalonate semialdehyde. (S)-3-Hydroxyisobutyrate + NAD+ <=> (S)-Methylmalonate semialdehyde + NADH + H+ (R05066, EC 1.1.1.31). Catalysed by 3-hydroxyisobutyrate dehydrogenase: 111243333.
- (S)-Methylmalonate semialdehyde => Methylmalonate. (S)-Methylmalonate semialdehyde + NAD+ + H2O <=> Methylmalonate + NADH + H+ (R03869, EC 1.2.1.3). Catalysed by aldehyde dehydrogenase (NAD+): 111251881, Aldh (111252993), 111246401; aldehyde dehydrogenase family 7 member A1: Aldh7A1 (111248475).
- Methylmalonate => (R)-Methylmalonyl-CoA. Methylmalonate + CoA + ATP <=> (R)-Methylmalonyl-CoA + AMP + Diphosphate (R03383, EC 6.2.1.-). Catalysed by malonyl-CoA/methylmalonyl-CoA synthetase: 111252504, 111252612.
- 3-Methylcrotonyl-CoA <=> 3-Hydroxyisovaleryl-CoA. 3-Hydroxyisovaleryl-CoA <=> 3-Methylcrotonyl-CoA + H2O (R04137, EC 4.2.1.17). Catalysed by enoyl-CoA hydratase: 111249957, 111250036; enoyl-CoA hydratase / long-chain 3-hydroxyacyl-CoA dehydrogenase: Mtpalpha.
- Acetoacetate <=> Acetoacetyl-CoA. Succinyl-CoA + Acetoacetate <=> Succinate + Acetoacetyl-CoA (R00410, EC 2.8.3.5). Catalysed by 3-oxoacid CoA-transferase: SCOT (111253934).
- Acetoacetate => Acetoacetyl-CoA. ATP + Acetoacetate + CoA <=> AMP + Diphosphate + Acetoacetyl-CoA (R01357, EC 6.2.1.16). Catalysed by acetoacetyl-CoA synthetase: 111249029.
- L-Valine <=> 3-Methyl-2-oxobutanoic acid. L-Valine + 2-Oxoglutarate <=> 3-Methyl-2-oxobutanoic acid + L-Glutamate (R01214, EC 2.6.1.42). Catalysed by branched-chain amino acid aminotransferase: 111246981, 111247317.
- (R)-3-Amino-2-methylpropanoate <=> 2-Methyl-3-oxopropanoate. (R)-3-Amino-2-methylpropanoate + Pyruvate <=> 2-Methyl-3-oxopropanoate + L-Alanine (R02050, EC 2.6.1.40). Catalysed by alanine-glyoxylate transaminase / (R)-3-amino-2-methylpropionate-pyruvate transaminase: 111249169.
- 2-Methyl-3-oxopropanoate => Propanoyl-CoA. 2-Methyl-3-oxopropanoate + CoA + NAD+ <=> Propanoyl-CoA + CO2 + NADH + H+ (R00922, EC 1.2.1.27). Catalysed by malonate-semialdehyde dehydrogenase (acetylating) / methylmalonate-semialdehyde dehydrogenase: 111245847.
- L-Isoleucine <=> (S)-3-Methyl-2-oxopentanoic acid. L-Isoleucine + 2-Oxoglutarate <=> (S)-3-Methyl-2-oxopentanoic acid + L-Glutamate (R02199, EC 2.6.1.42). Catalysed by branched-chain amino acid aminotransferase: 111246981, 111247317.
- L-3-Aminoisobutanoate <=> (S)-Methylmalonate semialdehyde. L-3-Aminoisobutanoate + 2-Oxoglutarate <=> (S)-Methylmalonate semialdehyde + L-Glutamate (R04188, EC 2.6.1.22). Catalysed by 4-aminobutyrate aminotransferase / (S)-3-amino-2-methylpropionate transaminase: Gabat (111252824).

This pathway is Valine, leucine and isoleucine degradation - Varroa destructor (honeybee mite).
KEGG pathway vde00280
Class: Metabolism > Amino acid metabolism

Modules complete in this genome
- Leucine degradation, leucine => acetoacetate + acetyl-CoA (M00036)
